Organism: Trinickia fusca. Proteins placed by automatic annotation (unreviewed entries).

Sub-pathway: cob(II)yrinate a,c-diamide from precorrin-2 (aerobic route)
Step 1 of 10: precorrin-2 C(20)-methyltransferase (EC 2.1.1.130). Genes: D7S89_26300 (A0A494X6J6)
  precorrin-2 + S-adenosyl-L-methionine = precorrin-3A + S-adenosyl-L-homocysteine + H(+) [RHEA:16841]

Sub-pathway: cob(II)yrinate a,c-diamide from sirohydrochlorin (anaerobic route)
Step 6 of 10: cobalt-precorrin-5B (C(1))-methyltransferase (EC 2.1.1.195). Genes: cbiD (D7S89_26280, A0A494X5W0)
  Co-precorrin-5B + S-adenosyl-L-methionine = Co-precorrin-6A + S-adenosyl-L-homocysteine [RHEA:26285]
Step 10 of 10: cobyrinate a,c-diamide synthase (glutamine-hydrolyzing) (EC 6.3.5.11). Genes: cbiA (D7S89_12275, A0A494XKQ4)
  cob(II)yrinate + 2 L-glutamine + 2 ATP + 2 H2O = cob(II)yrinate a,c diamide + 2 L-glutamate + 2 ADP + 2 phosphate + 2 H(+) [RHEA:26289]

Sub-pathway: adenosylcobalamin from cob(II)yrinate a,c-diamide
Step 2 of 7: corrinoid adenosyltransferase (EC 2.5.1.17). Genes: cobO (D7S89_12270, A0A494XE13)
  2 cob(II)yrinate a,c diamide + reduced [electron-transfer flavoprotein] + 2 ATP = 2 adenosylcob(III)yrinate a,c-diamide + 2 triphosphate + oxidized [electron-transfer flavoprotein] + 3 H(+) [RHEA:11528]
  2 cob(II)alamin + reduced [electron-transfer flavoprotein] + 2 ATP = 2 adenosylcob(III)alamin + 2 triphosphate + oxidized [electron-transfer flavoprotein] + 3 H(+) [RHEA:28671]
Step 5 of 7: adenosylcobinamide-phosphate guanylyltransferase (EC 2.7.7.62); adenosylcobinamide kinase (EC 2.7.1.156). Genes: D7S89_21055 (A0A494X2A5)
  adenosylcob(III)inamide phosphate + GTP + H(+) = adenosylcob(III)inamide-GDP + diphosphate [RHEA:22712]
  adenosylcob(III)inamide + ATP = adenosylcob(III)inamide phosphate + ADP + H(+) [RHEA:15769]
  adenosylcob(III)inamide + GTP = adenosylcob(III)inamide phosphate + GDP + H(+) [RHEA:15765]
Step 7 of 7: adenosylcobinamide-GDP ribazoletransferase (EC 2.7.8.26). Genes: cobS (D7S89_21040, A0A494X9H2)
  alpha-ribazole + adenosylcob(III)inamide-GDP = adenosylcob(III)alamin + GMP + H(+) [RHEA:16049]
  alpha-ribazole 5'-phosphate + adenosylcob(III)inamide-GDP = adenosylcob(III)alamin 5'-phosphate + GMP + H(+) [RHEA:23560]

Not placed at a step:
Member: threonine-phosphate decarboxylase (EC 4.1.1.81). Genes: D7S89_12310 (A0A494XC20)
  O-phospho-L-threonine + H(+) = (R)-1-aminopropan-2-yl phosphate + CO2 [RHEA:11492]
Other members. Genes: D7S89_26275 (A0A494WXU8), cobM (D7S89_26270, A0A494WXV0), cobJ (D7S89_26305, A0A494WXZ3), cbiE (D7S89_26285, A0A494WZ32), D7S89_26295 (A0A494WZA8), cobD (D7S89_12315, A0A494XEZ3), cobQ (D7S89_12320, A0A494XLM1), cobD (D7S89_00045, A0A494XVA0)

Pathway: adenosylcobalamin biosynthesis (cofactor biosynthesis) in Trinickia fusca.
